Urea cycle in Phaeoacremonium minimum UCRPA7

Class: Nitrogen metabolism. Proteins placed by automatic annotation (unreviewed entries).

Sub-pathway: L-ornithine and urea from L-arginine
Step 1 of 1: arginase (EC 3.5.3.1). Genes: UCRPA7_3201 (R8BPI4)
  L-arginine + H2O = urea + L-ornithine [RHEA:20569]
